Organism: Solanum lycopersicum
Source: MapMan bin assignment (PLAZA 5.0)

Genes assigned to this bin (3):
- Solyc09g091810.1
- Solyc05g053630.1
- Solyc09g061410.1

MapMan bin: Phytohormone action > signalling peptides > NCRP (non-cysteine-rich-peptide) category > CLE-TDIF-peptide activity > TDIF-precursor polypeptide
Identifier: 11.10.1.9.1
Parent bin: Phytohormone action > signalling peptides > NCRP (non-cysteine-rich-peptide) category > CLE-TDIF-peptide activity
